D-tagatose 6-phosphate degradation in Lawsonibacter faecis

Class: Carbohydrate metabolism. Proteins placed by automatic annotation (unreviewed entries).

Sub-pathway: D-glyceraldehyde 3-phosphate and glycerone phosphate from D-tagatose 6-phosphate
Step 1 of 2: tagatose-6-phosphate kinase (EC 2.7.1.144). Genes: pfkB (H8S62_09690, A0A8J6JD34), pfkB (H8S62_04635, A0A8J6MC04)
  D-tagatofuranose 6-phosphate + ATP = D-tagatofuranose 1,6-bisphosphate + ADP + H(+) [RHEA:12420]
